Organism: Coffea canephora
Source: MapMan bin assignment (PLAZA 5.0)

Genes assigned to this bin (1):
- Cc04_g10930

MapMan bin: RNA processing > organelle machinery > plastidial mRNA stabilisation > ribonucleoprotein (CP31)
Identifier: 16.11.2.2
Parent bin: RNA processing > organelle machinery > plastidial mRNA stabilisation
